Organism: Tichowtungia aerotolerans. Proteins placed by automatic annotation (unreviewed entries).

Member: glucuronate isomerase (EC 5.3.1.12). Genes: uxaC (GT409_04830, A0A6P1MAL2)
  D-glucuronate = D-fructuronate [RHEA:13049]
  aldehydo-D-galacturonate = keto-D-tagaturonate [RHEA:27702]
Member: mannonate dehydratase (EC 4.2.1.8). Genes: GT409_05175 (A0A6P1M4V1)
  D-mannonate = 2-dehydro-3-deoxy-D-gluconate + H2O [RHEA:20097]

Pathway: pentose and glucuronate interconversion (carbohydrate metabolism) in Tichowtungia aerotolerans.
